L-serine biosynthesis in Wigglesworthia glossinidia endosymbiont of Glossina morsitans morsitans (Yale colony)

Class: Amino-acid biosynthesis. Proteins placed by automatic annotation (unreviewed entries).

Sub-pathway: L-serine from 3-phospho-D-glycerate
Step 2 of 3: phosphoserine transaminase (EC 2.6.1.52). Genes: serC (WIGMOR_0271, H6Q4Q1)
  O-phospho-L-serine + 2-oxoglutarate = 3-phosphooxypyruvate + L-glutamate [RHEA:14329]
  4-(phosphooxy)-L-threonine + 2-oxoglutarate = (R)-3-hydroxy-2-oxo-4-phosphooxybutanoate + L-glutamate [RHEA:16573]
